UMP biosynthesis via de novo pathway in Oryza sativa Japonica Group

Class: Pyrimidine metabolism. Proteins placed by automatic annotation (unreviewed entries).

Sub-pathway: (S)-dihydroorotate from bicarbonate
Step 1 of 3: carbamoyl-phosphate synthase (glutamine-hydrolyzing) (EC 6.3.5.5); carbamoyl-phosphate synthase (ammonia) (EC 6.3.4.16). Genes: Os01g0570700 (A0A0P0V4H1)
  hydrogencarbonate + L-glutamine + 2 ATP + H2O = carbamoyl phosphate + L-glutamate + 2 ADP + phosphate + 2 H(+) [RHEA:18633]
  hydrogencarbonate + NH4(+) + 2 ATP = carbamoyl phosphate + 2 ADP + phosphate + 2 H(+) [RHEA:18029]

Sub-pathway: UMP from orotate
Step 2 of 2: orotidine-5'-phosphate decarboxylase (EC 4.1.1.23). Genes: UMPS2 (Q9LRF0)
  orotidine 5'-phosphate + H(+) = UMP + CO2 [RHEA:11596]

Not placed at a step:
Other members. Genes: Os01g0951400 (A0A0P0VCV1)
